# Fanconi anemia pathway - Chrysemys picta (western painted turtle)
KEGG pathway cpic03460
Organism: Chrysemys picta (western painted turtle) (Eukaryotes > Animals > Reptiles > Testudines)
Genes are placed on KEGG's reference pathway by orthology. The organism may not use every step.
Class: Genetic Information Processing > Replication and repair

Interactions and regulation (reference wiring, genes placed by orthology):
* The complex of ATRIP + ATR phosphorylates FANCM, FANCA, FANCG and FANCI.
* FANCM binds FAAP24 and CENPS/CENPX.
* FAAP24 binds TELO2.
* TELO2 activates ATR.
* ATR phosphorylates BRCA1.
* The complex of USP1 + WDR48 inhibits FANCL.
* The complex of FANCM + FANCG + FANCL + FAAP100 + FANCA + FANCB + UBE2T + CENPS/CENPX + FANCC + FAAP24 + HES1/HES4 + FANCE + FANCF ubiquitinates FANCI and FANCD2.
* FANCD2 activates BRCA2 and FAN1.
* BRCA2 activates RAD51.
* FAN1 activates the complex of MLH1 + PMS2.
* The complex of BLM + RMI1 + RMI2/103305775 [RMI2] + TOP3B/TOP3A binds FANCM and RPA1/RPA2/RPA3.
* BRIP1 binds the complex of PALB2 + BRCA2.
* BRIP1 activates the complex of MLH1 + PMS2.
* The complex of PALB2 + BRCA2 activates RAD51C.

Genes:
* REV3L (101952119): DNA polymerase zeta [K02350; EC 2.7.7.7]
* TOP3B (101934820): DNA topoisomerase III [K03165; EC 5.6.2.1]
* TOP3A (101948557): DNA topoisomerase III [K03165; EC 5.6.2.1]
* POLH (101949062): DNA polymerase eta [K03509; EC 2.7.7.7]
* POLI (101945117): DNA polymerase iota [K03510; EC 2.7.7.7]
* POLK (101932662): DNA polymerase kappa [K03511; EC 2.7.7.7]
* REV1 (101937241): DNA repair protein REV1 [K03515; EC 2.7.7.-]
* RAD51 (101943984): DNA repair protein RAD51 homolog 1 [K04482]
* HES1 (101931539): transcription factor HES-1 isoform X2 [K06054]
* HES4 (101940738): transcription factor HES-4 [K06054]
* ATR (101945312): serine/threonine-protein kinase ATR [K06640; EC 2.7.11.1]
* RPA1 (101944653): replication protein A 70 kDa DNA-binding subunit isoform X1 [K07466]
* MLH1 (101944842): DNA mismatch repair protein Mlh1 isoform X1 [K08734]
* BRCA2 (101936312): LOW QUALITY PROTEIN: breast cancer type 2 susceptibility protein [K08775]
* MUS81 (101952979): crossover junction endonuclease MUS81 [K08991; EC 3.1.22.-]
* SLX4 (101941241): structure-specific endonuclease subunit SLX4 (BTB/POZ domain-containing protein 12) [K10484]
* BRCA1 (101942702): breast cancer type 1 susceptibility protein isoform X1 [K10605; EC 2.3.2.27]
* FANCL (101947652): E3 ubiquitin-protein ligase FANCL [K10606; EC 2.3.2.27]
* RPA2 (101941712): replication protein A 32 kDa subunit [K10739]
* RPA3 (101943683): replication protein A 14 kDa subunit [K10740]
* ERCC4 (101944600): DNA excision repair protein ERCC-4 [K10848; EC 3.1.-.-]
* ERCC1 (101953433): DNA excision repair protein ERCC-1 [K10849]
* PMS2 (101936852): mismatch repair endonuclease PMS2 isoform X2 [K10858]
* RAD51C (101944915): RAD51-like protein 2 [K10870]
* EME2 (112060415): crossover junction endonuclease EME2 [K10883]
* FANCA (101945154): fanconi anemia group A protein [K10888]
* FANCB (101932111): fanconi anemia group B protein [K10889]
* FANCC (101943410): fanconi anemia group C protein [K10890]
* FANCD2 (101950837): fanconi anemia group D2 protein [K10891]
* FANCE (101937897): fanconi anemia group E protein [K10892]
* FANCF (101942392): fanconi anemia group F protein [K10893]
* FANCG (101941995): fanconi anemia group G protein [K10894]
* FANCI (101941676): fanconi anemia group I protein [K10895]
* FANCM (101943242): fanconi anemia group M protein [K10896]
* PALB2 (101949382): partner and localizer of BRCA2 [K10897]
* FAAP24 (101949643): fanconi anemia-associated protein [K10898]
* BLM (101936471): bloom syndrome protein [K10901; EC 5.6.2.4]
* ATRIP (101953185): ATR interacting protein [K10905]
* RMI1 (101948458): RecQ-mediated genome instability protein 1 [K10990]
* FAAP100 (101939484): fanconi anemia core complex 100 kDa subunit [K10993]
* TELO2 (101948209): telomere length regulation protein TEL2 homolog isoform X1 [K11137]
* CENPS (101952050): centromere protein S [K11511]
* USP1 (101943153): ubiquitin carboxyl-terminal hydrolase 1 [K11832; EC 3.4.19.12]
* UBE2T (101942794): ubiquitin-conjugating enzyme E2 T isoform X3 [K13960; EC 2.3.2.23]
* CENPX (101938777): centromere protein X [K15360]
* WDR48 (101946498): WD repeat-containing protein 48 [K15361]
* BRIP1 (101931213): fanconi anemia group J protein [K15362; EC 5.6.2.3]
* FAN1 (101935977): fanconi-associated nuclease 1 [K15363; EC 3.1.21.-, 3.1.4.1]
* RMI2 (101938141): RecQ-mediated genome instability protein 2 [K15365]
* 103305775: RecQ-mediated genome instability protein 2 [K15365]
* POLN (101949657): DNA polymerase nu [K16618; EC 2.7.7.7]
